# Thiamine metabolism - Arachnia rubra
KEGG pathway arub00730
Organism: Arachnia rubra (Prokaryotes > Bacteria > Actinomycetota > Arachnia)
The steps and any description are KEGG's general ones. This genome's genes are matched to them by orthology.
Class: Metabolism > Metabolism of cofactors and vitamins

## Thiamine salvage pathway, HMP/HET => TMP (module M00899, partly present)
1. 5-(2-Hydroxyethyl)-4-methylthiazole => 4-Methyl-5-(2-phosphooxyethyl)thiazole. ATP + 5-(2-Hydroxyethyl)-4-methylthiazole <=> ADP + 4-Methyl-5-(2-phosphooxyethyl)thiazole (R04448, EC 2.7.1.50). Catalysed by hydroxyethylthiazole kinase: thiM (J5A65_10575).
2. New starting compound: 4-Amino-5-hydroxymethyl-2-methylpyrimidine => 4-Amino-2-methyl-5-(phosphooxymethyl)pyrimidine. ATP + 4-Amino-5-hydroxymethyl-2-methylpyrimidine <=> ADP + 4-Amino-2-methyl-5-(phosphooxymethyl)pyrimidine (R03471, EC 2.7.1.49). Catalysed by hydroxymethylpyrimidine/phosphomethylpyrimidine kinase: thiD (J5A65_10585).
3. 4-Amino-2-methyl-5-(phosphooxymethyl)pyrimidine => 4-Amino-5-hydroxymethyl-2-methylpyrimidine diphosphate. ATP + 4-Amino-2-methyl-5-(phosphooxymethyl)pyrimidine <=> ADP + 4-Amino-5-hydroxymethyl-2-methylpyrimidine diphosphate (R04509, EC 2.7.4.7). Catalysed by hydroxymethylpyrimidine/phosphomethylpyrimidine kinase: thiD.
4. 4-Amino-5-hydroxymethyl-2-methylpyrimidine diphosphate + 4-Methyl-5-(2-phosphooxyethyl)thiazole => Thiamin monophosphate. Reaction R03223. No gene is listed for this step.

## Further reactions
* Thiamin monophosphate => Thiamin diphosphate. ATP + Thiamin monophosphate <=> ADP + Thiamin diphosphate (R00617, EC 2.7.4.16). Catalysed by thiamine-monophosphate kinase: J5A65_08610.
* Thiamin monophosphate => Thiamine. Thiamin monophosphate + H2O <=> Thiamine + Orthophosphate (R02135, EC 3.1.3.100). Catalysed by ribosome biogenesis GTPase / thiamine phosphate phosphatase: rsgA (J5A65_08485).
* Thiamin diphosphate => Thiamin monophosphate. Thiamin diphosphate + H2O <=> Thiamin monophosphate + Orthophosphate (R00615, EC 3.6.1.-). Catalysed by ribosome biogenesis GTPase / thiamine phosphate phosphatase: rsgA.
* Thiamin diphosphate => Thiamin triphosphate. Thiamin diphosphate + ADP <=> Thiamin triphosphate + AMP (R11319, EC 2.7.4.3). Catalysed by adenylate kinase: J5A65_04635.
* Thiamine => 4-Amino-5-hydroxymethyl-2-methylpyrimidine + 5-(2-Hydroxyethyl)-4-methylthiazole. Thiamine + H2O <=> 4-Amino-5-hydroxymethyl-2-methylpyrimidine + 5-(2-Hydroxyethyl)-4-methylthiazole + H+ (R02133, EC 3.5.99.2). Catalysed by thiaminase (transcriptional activator TenA): J5A65_10590.
* 4-Amino-5-aminomethyl-2-methylpyrimidine => 4-Amino-5-hydroxymethyl-2-methylpyrimidine. 4-Amino-5-aminomethyl-2-methylpyrimidine + H2O <=> 4-Amino-5-hydroxymethyl-2-methylpyrimidine + Ammonia (R09993, EC 3.5.99.2). Catalysed by thiaminase (transcriptional activator TenA): J5A65_10590.
* D-Glyceraldehyde 3-phosphate + Pyruvate => 1-Deoxy-D-xylulose 5-phosphate. Pyruvate + D-Glyceraldehyde 3-phosphate <=> 1-Deoxy-D-xylulose 5-phosphate + CO2 (R05636, EC 2.2.1.7). Catalysed by 1-deoxy-D-xylulose-5-phosphate synthase: J5A65_07710.
* [Enzyme]-cysteine + L-Cysteine => [Enzyme]-S-sulfanylcysteine. [Enzyme]-cysteine + L-Cysteine <=> [Enzyme]-S-sulfanylcysteine + L-Alanine (R07460, EC 2.8.1.7). Catalysed by cysteine desulfurase: J5A65_07005.
